Glycogen biosynthesis in Mycobacterium nonchromogenicum

Class: Glycan biosynthesis. Proteins placed by automatic annotation (unreviewed entries).

Member: glucose-1-phosphate adenylyltransferase (EC 2.7.7.27). Genes: glgC (AWC18_16030, A0A1X1Z3W0)
  alpha-D-glucose 1-phosphate + ATP + H(+) = ADP-alpha-D-glucose + diphosphate [RHEA:12120]
Member: maltokinase (EC 2.7.1.175). Genes: AWC18_12445 (A0A1X1ZA95)
  D-maltose + ATP = alpha-maltose 1-phosphate + ADP + H(+) [RHEA:31915]
Other members. Genes: glgB (AWC18_12440, A0A1X1Z9V9), glgB (AWC18_12800, A0A1X1Z9W3)
